L-methionine biosynthesis via de novo pathway in Romboutsia maritimum

Class: Amino-acid biosynthesis. Proteins placed by automatic annotation (unreviewed entries).

Sub-pathway: L-homoserine from L-aspartate
Step 1 of 3: aspartate kinase (EC 2.7.2.4). Genes: CHF27_000635 (A0A371IW90)
  L-aspartate + ATP = 4-phospho-L-aspartate + ADP [RHEA:23776]
Step 2 of 3: aspartate-semialdehyde dehydrogenase (EC 1.2.1.11). Genes: asd (CHF27_003320, A0A371IV95)
  L-aspartate 4-semialdehyde + phosphate + NADP(+) = 4-phospho-L-aspartate + NADPH + H(+) [RHEA:24284]

Sub-pathway: L-methionine from L-homocysteine (MetH route)
Step 1 of 1: methionine synthase (EC 2.1.1.13). Genes: CHF27_010510 (A0A371IRB1)
  (6S)-5-methyl-5,6,7,8-tetrahydrofolate + L-homocysteine = (6S)-5,6,7,8-tetrahydrofolate + L-methionine [RHEA:11172]
